One subsystem of Hypericibacter-adhaerens (paromita98/RECONSTRUCTION-OF-GENOME-SCALE-METABOLIC-MODEL), a genome-scale metabolic model of Hypericibacter adhaerens: 4 reactions.

1. 10-Formyltetrahydrofolate:L-glutamate ligase (ADP-forming), EC 6.3.2.12
   ATP + L-Glutamate + 10-Formyltetrahydrofolate -> Phosphate + H+ + ADP + 10-Formyl-THF-L-glutamate  (cytosol)

2. 2-amino-4-hydroxy-6-hydroxymethyl-7,8-dihydropteridine:4-aminobenzoate 2-amino-4-hydroxydihydropteridine-6-methenyltransferase, EC 2.5.1.15
   ABEE + 6-hydroxymethyl dihydropterin -> H2O + Dihydropteroate  (cytosol)

3. 7,8-dihydropteroate:L-glutamate ligase (ADP-forming), EC 6.3.2.12
   ATP + L-Glutamate + Dihydropteroate -> Phosphate + H+ + ADP + Dihydrofolate  (cytosol)

4. 2-amino-4-hydroxy-6-hydroxymethyl-7,8-dihydropteridine-diphosphate:4-aminobenzoate 2-amino-4-hydroxydihydropteridine-6-methenyltransferase, EC 2.5.1.15
   ABEE + 2-Amino-4-hydroxy-6-hydroxymethyl-7-8-dihydropteridinediphosphate -> PPi + H+ + Dihydropteroate  (cytosol)

Subsystem: tetrahydrofolate biosynthesis II